AGORA2 Burkholderia cenocepacia MC0 3: ROS detoxification
Organism: Burkholderia cenocepacia MC0 3
3 reactions and 20 genes.

1. Superoxide Dismutase, EC 1.15.1.1
   2 H+ + 2 superoxide → Hydrogen peroxide + O2  (cytosol)
   Genes: BCENMC03_RS13025 or BCENMC03_RS12380

2. hydrogen peroxide reductase (thioredoxin), EC 1.11.1.7
   Hydrogen peroxide + Reduced thioredoxin → 2 H2O + Oxidized thioredoxin  (cytosol)
   Genes: WP_012329105.1 or BCENMC03_RS20935 or BCENMC03_RS21225 or WP_012339419.1 or BCENMC03_RS35625 or BCENMC03_RS09325 or BCENMC03_RS21105

3. Hydrogen-Peroxide:Hydrogen-Peroxide Oxidoreductase Ec:1.11.1.6
   2 Hydrogen peroxide → 2 H2O + O2  (cytosol)
   Genes: (BCENMC03_RS33675 or WP_006479961.1 or BCENMC03_RS18360 or WP_012327553.1 or BCENMC03_RS00180 or WP_012337211.1 or BCENMC03_RS03550 or BCENMC03_RS21370 or BCENMC03_RS25500 or WP_011548133.1 or BCENMC03_RS30380) or (WP_006479961.1 or BCENMC03_RS18360 or BCENMC03_RS33675 or BCENMC03_RS03550 or BCENMC03_RS25500 or BCENMC03_RS21370 or WP_011548133.1 or BCENMC03_RS30380 or BCENMC03_RS00180 or WP_012327553.1 or WP_012337211.1)

Genes: BCENMC03_RS13025, BCENMC03_RS12380, WP_012329105.1, BCENMC03_RS20935, BCENMC03_RS21225, WP_012339419.1, BCENMC03_RS35625, BCENMC03_RS09325, BCENMC03_RS21105, BCENMC03_RS33675, WP_006479961.1, BCENMC03_RS18360, WP_012327553.1, BCENMC03_RS00180, WP_012337211.1, BCENMC03_RS03550, BCENMC03_RS21370, BCENMC03_RS25500, WP_011548133.1, BCENMC03_RS30380